One subsystem of AGORA2 Staphylococcus vitulinus F1028, a genome-scale metabolic model of Staphylococcus vitulinus F1028, version 2.01: 5 reactions and 10 genes.

1. Adenosine phosphosulfate reductase (Menaquinol), EC 1.8.4.8
   Menaquinol 8 + Phosphoadenosine phosphosulfate → 2 H+ + Menaquinone 8 + adenosine 3,5-bismonophosphate(4-) + Sulfite  (cytosol)
   Genes: 1167632.5.1329_12.peg

2. sulfite reductase (NADPH2), EC 1.8.1.2
   5 H+ + 3 NADPH + Sulfite → 3 H2O + Hydrogen sulfide + 3 NADP+  (cytosol)
   Genes: 1167632.5.1327_14.peg or 1167632.5.1328_15.peg

3. Thiosulfate thiol sulfurtransferase
   2 Reduced glutathione + thiosulfate(2-) ⇌ Oxidized glutathione + Hydrogen sulfide + Sulfite  (cytosol)
   Genes: g.25042.CDS.1381 or g.25042.CDS.32

4. AMP,sulfite:thioredoxin-disulfide oxidoreductase(adenosine-5-phosphosulfate-forming), EC 1.8.4.10
   H2O + Phosphoadenosine phosphosulfate + Reduced thioredoxin → AMP + 2 H+ + phosphate + Sulfite + Oxidized thioredoxin  (cytosol)
   Genes: g.25042.CDS.1229 and g.25042.CDS.1229

5. Thioredoxin reductase (EC 1.8.1.9)
   H+ + NADPH + Oxidized thioredoxin ⇌ NADP+ + Reduced thioredoxin  (cytosol)
   Genes: g.25042.CDS.1914 or g.25042.CDS.2445 or g.25042.CDS.1435 or g.25042.CDS.2166

Subsystem: Sulfur metabolism